Organism: Cannabis sativa Purple Kush
Source: Csativa_pkCyc enzyme list, placed on PMN pathways by enzyme name (computationally predicted pathway/genome database)

Steps:
1. (R)-4'-phosphopantothenate + L-cysteine + CTP => (R)-4'-phosphopantothenoyl-L-cysteine + diphosphate + CMP + H+ (EC 6.3.2.5)
   enzyme: phosphopantothenoylcysteine synthetase, encoded by PK01926.1, PK20346.1, PK18806.1
2. H+ + (R)-4'-phosphopantothenoyl-L-cysteine => 4'-phosphopantetheine + CO2 (EC 4.1.1.36)
   enzyme: 4'-phosphopantothenoylcysteine decarboxylase, encoded by PK01732.1, PK15127.1
3. H+ + 4'-phosphopantetheine + ATP => 3'-dephospho-CoA + diphosphate (EC 2.7.7.3)
   enzyme: pantetheine-phosphate adenylyltransferase, encoded by PK25556.1
4. 3'-dephospho-CoA + ATP => coenzyme A + ADP + H+ (EC 2.7.1.24)
   enzyme: dephospho-CoA kinase, encoded by PK01534.1

Genes (7): PK01926.1, PK20346.1, PK18806.1, PK01732.1, PK15127.1, PK25556.1, PK01534.1

This is the pathway coenzyme A biosynthesis I (prokaryotic)

Identifier: COA-PWY
Synonyms: CoA biosynthesis
Pathway class: Coenzyme A Biosynthesis
Linked pathways: (R)-4'-phosphopantothenate -> phosphopantothenate biosynthesis I; 3'-dephospho-CoA -> citrate lyase activation
Evidence in the reference record: experimental

Summary (from the reference record of this pathway):
General background: Coenzyme A (CoA) is a cofactor of ubiquitous occurrence in plants, bacteria and animals needed in a large number of enzymatic reactions central to intermediary metabolism, including the oxidation of fatty acids, carbohydrates, and amino acids. Coenzyme A is the common acyl carrier in prokaryotic and eukaryotic cells required for a multitude of reactions for both biosynthetic and degradative pathways amongst others forming derivatives that are key intermediates in energy metabolism [PMID 16415216]. The biosynthesis of CoA is of equal importance with regard to its recognition as a target for antibacterial drug discovery and to the association of human neurodegenerative disorder with mutations in pantothenate kinase [PMID 15893380]. About the pathway: The biosynthesis of CoA is carried out from pantothenate in five enzymatic steps. All of the enzymes involved have been recently identified in Arabidopsis thaliana and the metabolic sequence confirmed in vitro by combining the recombinant enzymes [PMID 12860978]. Pantothenate kinase, the enzyme catalyzing the first step, phosphorylates 4'-phosphopantothenate to 4'-phosphopantothenate followed by the addition of cysteine resulting in the formation of (R)-4'-phospho-N-pantothenoylcysteine (PPC). PPC is decarboxylated in the next reaction to 4'-phosphopantetheine and then in two successive reactions converted to CoA by the enzymatic action of 4'-phosphopantetheine adenylyltransferase and dephospho-CoA kinase [PMID 12860978] [PMID 12614618]. The reactions in the biosynthetic route towards CoA parallel the reaction sequence obtained in bacteria but differ regarding the functionality of the involved enzymes. In plants every step is catalyzed by single monofunctional enzymes, whereas in bacteria and mammals bifunctional enzymes are employed [PMID 16415216].
